UMP biosynthesis via salvage pathway in Nocardia huaxiensis

Class: Pyrimidine metabolism. Proteins placed by automatic annotation (unreviewed entries).

Sub-pathway: UMP from uracil
Step 1 of 1: uracil phosphoribosyltransferase (EC 2.4.2.9). Genes: upp (H0264_06915, A0A7D6VAY4)
  UMP + diphosphate = 5-phospho-alpha-D-ribose 1-diphosphate + uracil [RHEA:13017]
